Organism: Aegilops tauschii
Source: MapMan bin assignment (PLAZA 5.0)

Genes assigned to this bin (2):
- AET2Gv20440700
- AET2Gv20867400

MapMan bin: Protein biosynthesis > translation initiation > mRNA loading > eIF4F mRNA unwinding complex > component eIF4G
Identifier: 17.4.2.3.2
Parent bin: Protein biosynthesis > translation initiation > mRNA loading > eIF4F mRNA unwinding complex
